stachyose biosynthesis

Organism: Phyllostachys edulis
Source: MosobambooCyc enzyme list, placed on PMN pathways by enzyme name (computationally predicted pathway/genome database)

Steps:
1. UDP-α-D-galactose + myo-inositol => H+ + galactinol + UDP (EC 2.4.1.123; 2.4.1.123-RXN)
   no enzyme is linked to this step in the database
2. galactinol + sucrose => myo-inositol + raffinose (EC 2.4.1.82; 2.4.1.82-RXN)
   enzyme: raffinose synthase, encoded by PH02Gene12725, PH02Gene26483, PH02Gene40667, PH02Gene49729, PH02Gene27397, PH02Gene48920, PH02Gene34575, PH02Gene27745, PH02Gene11640, PH02Gene10661
3. galactinol + raffinose => myo-inositol + stachyose (EC 2.4.1.67; 2.4.1.67-RXN)
   no enzyme is linked to this step in the database

Genes (10): PH02Gene12725, PH02Gene26483, PH02Gene40667, PH02Gene49729, PH02Gene27397, PH02Gene48920, PH02Gene34575, PH02Gene27745, PH02Gene11640, PH02Gene10661

Identifier: PWY-5337
Synonyms: raffinose biosynthesis
Pathway class: Oligosaccharide Biosynthesis
Evidence in the reference record: experimental
References: PMID 10334866, 11115877, 11846875, 15474032

Summary (from the reference record of this pathway):
General Information: Stachyose and raffinose are two members of the so-called 'raffinose series' of sucrosyl oligosaccharides (also known as raffinose family oligosaccharides, RFOs). Sucrosyl oligosaccharides represent a large portion of primary oligosaccharides in plants (defined as oligosaccharides synthesized by the action of a glycosyl transferase that mediates the transfer of a glycopyranosyl residue to either the glucopyranosyl or fructofuranosyl moiety of sucrose. They are differentiated from secondary oligosaccharides which are generated by the hydrolysis of higher oligosaccharides, polysaccharides or heterosides. For review, see ). Members of the raffinose series occur at least in traces in each plant family; it is one of the most widespread sucrosyl oligosaccharide series in flowering plants and might even be ubiquitous (see for review). This series comprises raffinose, stachyose, verbascose,ajugose (see also ajugose biosynthesis I (galactinol-dependent)) as well as several other compounds with a higher degree of polymerization (DP; the highest is a nonasaccharide; none of these higher-DP oligosaccharides in the series have not yet been named). The sugars of this series consist of α1,6-linked chains of D-galactose attached to the 6-glucosyl position of sucrose. They are synthesized in leaves, roots and tubers. Raffinose is usually found in all parts of the plants including seeds, unless another sucrosyl oligosaccharide series prevails. Stachyose is often the main oligosaccharide in storage organs although variations occur between species. Functionally, these soluble carbohydrates are used for carbon transport and storage by the plant, although they have also been reported as possibly acting as protective agents during maturation of drying seeds and during cold stress [PMID 12223781, 11115899]. Sugars of this series have long been considered as undesirable non-digestible factors that promote flatulence. Recently, however, it has been suggested that they might have beneficial effects on the gut microflora. Moreover, they have been suggested for non-food applications (organ preservation) [PMID 11308150]. Enzymes of the pathway: The first step of the biosynthesis starts with the formation of the unusual galactosyl donor galactinol. The enzyme allowing the formation of this compound is galactinol synthase, which catalyzes the transfer of a galactosyl residue from UDP-galactose onto myo-inositol [UDP-galactose:myo-inositol (1-α-D) galactosyltransferase]. Several enzymes with this activity have been characterized and purified. The only known function of galactinol is in the biosynthesis of RFOs; it has therefore been postulated that galactinol synthase might be the committed and regulatory step for the synthesis of these compounds. The following step consists in the transfer of galactosyl units from galactinol to sucrose to form raffinose, the first RFO of the series. The enzyme catalyzing this reaction is known as raffinose synthase (galactinol:sucrose 6-galactosyltransferase). Stachyose is formed by the additional incorporation of a galactosyl unit to raffinose by a stachyose synthase (galactinol:raffinose 6-galactosyltransferase).
